One subsystem of EMBL GEMs Bacillus daliensis CGMCC 1 10369, a genome-scale metabolic model of Bacillus daliensis CGMCC 1 10369: 24 reactions and 9 genes.
The model file names no subsystems; reactions are grouped by the subsystem or pathway that their identifiers have in BiGG, VMH, KEGG or MetaCyc, so a group may be only a fragment of its pathway.

1. Calcium / sodium antiporter (1:1)
   Calcium [cytosol] + Sodium [periplasm] <=> Sodium [cytosol] + Calcium [periplasm]
   Genes: WP_090839475.1 or WP_090843310.1

2. Chloride transport out via proton antiport (2:1) (periplasm)
   H+ [cytosol] + 2 Chloride [periplasm] => 2 Chloride [cytosol] + H+ [periplasm]

3. Cobalt (Co+2) ABC transporter (periplasm)
   ATP [cytosol] + Co2+ [cytosol] + H2O [cytosol] => ADP [cytosol] + H+ [cytosol] + Phosphate [cytosol] + Co2+ [periplasm]
   Genes: WP_090841937.1

4. Cobalt (Co+2) transport out via proton antiport (periplasm)
   Co2+ [cytosol] + H+ [periplasm] => H+ [cytosol] + Co2+ [periplasm]
   Genes: WP_090843921.1

5. Iron (II) transport via ABC system (periplasm)
   ATP [cytosol] + H2O [cytosol] + Fe2+ [periplasm] => ADP [cytosol] + Fe2+ [cytosol] + H+ [cytosol] + Phosphate [cytosol]
   Genes: WP_090843840.1

6. Fe-enterobactin transport via ABC system (periplasm), EC 3.6.3.34
   ATP [cytosol] + H2O [cytosol] + Fe-enterobactin [periplasm] => ADP [cytosol] + Fe-enterobactin [cytosol] + H+ [cytosol] + Phosphate [cytosol]

7. Fe-enterobactin reduction (Fe(III)-unloading)
   Flavin adenine dinucleotide reduced + 2 Fe-enterobactin => 2 Enterochelin + Flavin adenine dinucleotide oxidized + 2 Fe2+ + 2 H+  (cytosol)

8. Enterochelin transport (secretion periplasm)
   Enterochelin [periplasm] + H+ [periplasm] => H+ [cytosol] + Enterochelin [extracellular space]

9. Mercury (Hg+2) ABC transporter (periplasm)
   ATP [cytosol] + H2O [cytosol] + Hg2+ [cytosol] => ADP [cytosol] + H+ [cytosol] + Phosphate [cytosol] + Hg2+ [periplasm]
   Genes: WP_090841937.1

10. Magnesium (Mg+2) ABC transporter (ubtake, periplasm), EC 3.6.3.2
   ATP [cytosol] + H2O [cytosol] + Magnesium [periplasm] => ADP [cytosol] + H+ [cytosol] + Magnesium [cytosol] + Phosphate [cytosol]
   Genes: WP_090843780.1

11. Manganese (Mn+2) transport out via proton antiport (periplasm)
   Mn2+ [cytosol] + H+ [periplasm] => H+ [cytosol] + Mn2+ [periplasm]
   Genes: WP_090843921.1

12. Sodium transport out via proton antiport (cytoplasm to periplasm)
   Sodium [cytosol] + H+ [periplasm] => H+ [cytosol] + Sodium [periplasm]
   Genes: WP_090843411.1 or WP_090843507.1

13. Ammonia reversible transport (periplasm)
   Ammonium [periplasm] <=> Ammonium [cytosol]
   Genes: none (spontaneous)

14. Nickle (Ni+2) ABC transporter (periplasm), EC 3.6.3.24
   ATP [cytosol] + H2O [cytosol] + Nickel [cytosol] => ADP [cytosol] + H+ [cytosol] + Phosphate [cytosol] + Nickel [periplasm]
   Genes: WP_090841937.1

15. Nickle (Ni+2) transport out via proton antiport (periplasm)
   Nickel [cytosol] + H+ [periplasm] => H+ [cytosol] + Nickel [periplasm]
   Genes: WP_090843921.1

16. Nitrite transport in via proton symport, reversible (periplasm)
   H+ [periplasm] + Nitrite [periplasm] <=> H+ [cytosol] + Nitrite [cytosol]
   Genes: WP_090842178.1

17. Sulfate transport in via proton symport (periplasm to cytoplasm)
   H+ [periplasm] + Sulfate [periplasm] => H+ [cytosol] + Sulfate [cytosol]

18. Zinc (Zn+2) ABC transporter, efflux (periplasm), EC 3.6.3.5
   ATP [cytosol] + H2O [cytosol] + Zinc [cytosol] => ADP [cytosol] + H+ [cytosol] + Phosphate [cytosol] + Zinc [periplasm]
   Genes: WP_090841937.1

19. Zinc (Zn+2) transport out via proton antiport (periplasm)
   Zinc [cytosol] + H+ [periplasm] => H+ [cytosol] + Zinc [periplasm]
   Genes: WP_090843921.1

20. Cadmium (Cd+2) ABC transporter (periplasm), EC 3.6.3.46
   ATP [cytosol] + Cadmium [cytosol] + H2O [cytosol] => ADP [cytosol] + H+ [cytosol] + Phosphate [cytosol] + Cadmium [periplasm]
   Genes: WP_090841937.1

21. Cadmium (+2) transport in via permease (no H+)
   Cadmium [periplasm] => Cadmium [cytosol]

22. Cadmium (Cd+2) transport out via proton antiport (periplasm)
   Cadmium [cytosol] + H+ [periplasm] => H+ [cytosol] + Cadmium [periplasm]
   Genes: WP_090843921.1

23. Copper (Cu+2) ABC transporter (periplasm), EC 3.6.3.4
   ATP [cytosol] + Cu2+ [cytosol] + H2O [cytosol] => ADP [cytosol] + H+ [cytosol] + Phosphate [cytosol] + Cu2+ [periplasm]
   Genes: WP_090841937.1

24. Copper transport in via permease (no H+)
   Cu2+ [periplasm] => Cu2+ [cytosol]

Genes: WP_090839475.1, WP_090843310.1, WP_090841937.1, WP_090843921.1, WP_090843840.1, WP_090843780.1, WP_090843411.1, WP_090843507.1, WP_090842178.1

Subsystem: Inorganic Ion Transport and Metabolism